Entner-Doudoroff pathway in Pseudomonas vranovensis

Class: Carbohydrate metabolism. Proteins placed by automatic annotation (unreviewed entries).

Member: phosphogluconate dehydratase (EC 4.2.1.12). Genes: edd (BHU25_09925, A0A423DS36)
  6-phospho-D-gluconate = 2-dehydro-3-deoxy-6-phospho-D-gluconate + H2O [RHEA:17277]
